Gut microbiome atlas model msp_1830: Alanine, aspartate and glutamate metabolism
Organism: unclassified Muribaculaceae (metagenomic species pangenome msp_1830)
16 reactions.
The model file names no subsystems; reactions are grouped by the subsystem or pathway that their identifiers have in BiGG, VMH, KEGG or MetaCyc, so a group may be only a fragment of its pathway.

1. 2-Oxoglutaramate amidohydrolase (rxn00200), EC 3.5.1.3
   H2O + 2-Oxoglutaramate => NH3 + 2-Oxoglutarate  (cytosol)

2. L-Glutamate:NADP+ oxidoreductase (transaminating) (rxn00085), EC 1.4.1.13
   NADPH + 2-Oxoglutarate + L-Glutamine + H+ => NADP + 2 L-Glutamate  (cytosol)

3. L-Glutamate:ammonia ligase (ADP-forming) (rxn00187), EC 6.3.1.2
   ATP + NH3 + L-Glutamate => ADP + Phosphate + L-Glutamine + H+  (cytosol)

4. L-Glutamine amidohydrolase (rxn00189), EC 3.5.1.2, 3.5.1.38, 6.3.5.5
   H2O + L-Glutamine => NH3 + L-Glutamate  (cytosol)

5. L-Glutamate 1-carboxy-lyase (rxn00194), EC 4.1.1.15, 4.1.1.19
   L-Glutamate + H+ => CO2 + GABA  (cytosol)

6. 4-Aminobutanoate:2-oxoglutarate aminotransferase (rxn01204), EC 2.6.1.19
   2-Oxoglutarate + GABA <=> L-Glutamate + 4-Oxobutanoate  (cytosol)

7. L-Aspartate:2-oxoglutarate aminotransferase (rxn00260), EC 2.6.1.1
   2-Oxoglutarate + L-Aspartate <=> L-Glutamate + Oxaloacetate  (cytosol)

8. L-Glutamate:NADP+ oxidoreductase (deaminating) (rxn00184), EC 1.4.1.3, 1.4.1.4
   NADPH + NH3 + 2-Oxoglutarate + H+ => H2O + NADP + L-Glutamate  (cytosol)

9. 2-Oxosuccinamate amidohydrolase (rxn00254), EC 3.5.1.3
   H2O + 2-Oxosuccinamate => NH3 + Oxaloacetate  (cytosol)

10. L-Alanine:NAD+ oxidoreductase (deaminating) (rxn00278), EC 1.4.1.1
   NADH + NH3 + Pyruvate + H+ => H2O + NAD + L-Alanine  (cytosol)

11. L-Aspartic acid:oxygen oxidoreductase (deaminating) (rxn00262), EC 1.4.3.2, 1.4.3.16
   H2O + O2 + L-Aspartate => NH3 + H2O2 + Oxaloacetate  (cytosol)

12. L-Aspartate:ammonia ligase (AMP-forming) (rxn00340), EC 6.3.1.1
   ATP + NH3 + L-Aspartate => PPi + AMP + L-Asparagine  (cytosol)

13. L-Asparagine amidohydrolase (rxn00342), EC 3.5.1.1, 3.5.1.38
   H2O + L-Asparagine => NH3 + L-Aspartate  (cytosol)

14. L-Aspartate ammonia-lyase (rxn00347), EC 3.5.1.38, 4.3.1.1
   L-Aspartate => NH3 + Fumarate  (cytosol)

15. L-Citrulline:L-aspartate ligase (AMP-forming) (rxn01434), EC 6.3.4.5
   ATP + L-Aspartate + Citrulline <=> PPi + AMP + L-Argininosuccinate  (cytosol)

16. N-(L-Argininosuccinate) arginie-lyase (rxn00802), EC 4.3.2.1
   L-Argininosuccinate => L-Arginine + Fumarate  (cytosol)